Organism: Brachypodium distachyon
Source: MapMan bin assignment (PLAZA 5.0)

Genes assigned to this bin (1):
- LOC100837688 (splicing factor SF3a60 homolog)

MapMan bin: RNA processing > pre-mRNA splicing > U2-type-intron-specific major spliceosome > U2 small nuclear ribonucleoprotein particle (snRNP) > splicing factor 3A complex > component SF3A3
Identifier: 16.2.1.2.3.3
Parent bin: RNA processing > pre-mRNA splicing > U2-type-intron-specific major spliceosome > U2 small nuclear ribonucleoprotein particle (snRNP) > splicing factor 3A complex
